Pathway: Nitrogen metabolism - Allomuricauda ruestringensis
KEGG pathway mrs00910
Organism: Allomuricauda ruestringensis (Prokaryotes > Bacteria > Bacteroidota > Flagellimonas)
The steps and any description are KEGG's general ones. This genome's genes are matched to them by orthology.
Class: Metabolism > Energy metabolism

Denitrification, nitrate => nitrogen (module M00529, partly present)
1. Nitrate <=> Nitrite. Reaction R00798. No gene is listed for this step.
2. Nitrite => Nitric oxide. Nitric oxide + H2O + Ferricytochrome c <=> Nitrite + Ferrocytochrome c + H+ (R00783, EC 1.7.2.1). Catalysed by nitrite reductase (NO-forming): Murru_2669. Alternatively: Nitric oxide + H2O + Oxidized azurin <=> Nitrite + Reduced azurin + H+ (R00785, EC 1.7.2.1). Catalysed by nitrite reductase (NO-forming): Murru_2669.
3. Nitric oxide => Nitrous oxide. Reaction R00294. No gene is listed for this step.
4. Nitrous oxide => Nitrogen. Nitrogen + 2 Ferricytochrome c + H2O <=> Nitrous oxide + 2 Ferrocytochrome c + 2 H+ (R02804, EC 1.7.2.4). Catalysed by nitrous-oxide reductase: Murru_2821.

Assimilatory nitrate reduction, nitrate => ammonia (module M00531, partly present)
1. Nitrate => Nitrite. Nitrite + H2O + 2 Oxidized ferredoxin <=> Nitrate + 2 Reduced ferredoxin (R00791, EC 1.7.7.2). Catalysed by ferredoxin-nitrate reductase: Murru_2744.
2. Nitrite => Ammonia. Ammonia + 3 NAD+ + 2 H2O <=> Nitrite + 3 NADH + 3 H+ (R00787, EC 1.7.1.15). Catalysed by nitrite reductase (NADH) large subunit: Murru_2739; nitrite reductase (NADH) small subunit: Murru_2738.

Further reactions
- Ammonia => L-Glutamine. ATP + L-Glutamate + Ammonia <=> ADP + Orthophosphate + L-Glutamine (R00253, EC 6.3.1.2). Catalysed by glutamine synthetase: Murru_0412, Murru_0414.
- L-Glutamate <=> Ammonia. L-Glutamate + NAD+ + H2O <=> 2-Oxoglutarate + Ammonia + NADH + H+ (R00243, EC 1.4.1.3). Catalysed by glutamate dehydrogenase (NAD(P)+): Murru_0215.
- L-Glutamate <=> Ammonia. L-Glutamate + NADP+ + H2O <=> 2-Oxoglutarate + Ammonia + NADPH + H+ (R00248, EC 1.4.1.13, 1.4.1.3, 1.4.1.4). Catalysed by glutamate dehydrogenase (NAD(P)+): Murru_0215; glutamate dehydrogenase (NADP+): Murru_1127; glutamate synthase (NADPH) large chain: Murru_0760; glutamate synthase (NADPH) small chain: Murru_0761.
- L-Glutamine => L-Glutamate. 2 L-Glutamate + NADP+ <=> L-Glutamine + 2-Oxoglutarate + NADPH + H+ (R00114, EC 1.4.1.13). Catalysed by glutamate synthase (NADPH) large chain: Murru_0760; glutamate synthase (NADPH) small chain: Murru_0761.
- CO2 => HCO3-. HCO3- + H+ <=> CO2 + H2O (R10092, EC 4.2.1.1). Catalysed by carbonic anhydrase: Murru_1186.
- 2-Nitropropane => Nitrite. Ethylnitronate + Oxygen + Reduced FMN <=> Acetaldehyde + Nitrite + FMN + H2O (R00025, EC 1.13.12.16). Catalysed by nitronate monooxygenase: Murru_1138.

Other genes on the map
- Murru_2741: major facilitator superfamily MFS_1 [K02575]
- Murru_2903: nitric-oxide reductase, subunit
